Glycerophospholipid metabolism in Heliobacterium mobile

Class: Membrane lipid metabolism. Proteins placed by automatic annotation (unreviewed entries).

Member: glycerol-3-phosphate dehydrogenase [NAD(P)(+)] (EC 1.1.1.94); glycerol-3-phosphate dehydrogenase (NAD(+)) (EC 1.1.1.8). Genes: gpsA (GJ688_00700, A0A6I3SFD8)
  sn-glycerol 3-phosphate + NAD(+) = dihydroxyacetone phosphate + NADH + H(+) [RHEA:11092]
  sn-glycerol 3-phosphate + NADP(+) = dihydroxyacetone phosphate + NADPH + H(+) [RHEA:11096]
